Organism: Magnolia biondii
Source: MapMan bin assignment (PLAZA 5.0)

Genes assigned to this bin (3):
- MBI06_g42584_MAGBIO
- MBI03_g31840_MAGBIO
- MBI06_g32166_MAGBIO

MapMan bin: Protein biosynthesis > translation initiation > Pre-Initiation Complex (PIC) module > eIF3 mRNA-to-PIC binding complex > component eIF3i
Identifier: 17.4.1.3.9
Parent bin: Protein biosynthesis > translation initiation > Pre-Initiation Complex (PIC) module > eIF3 mRNA-to-PIC binding complex
